Glycine, serine, alanine, and threonine metabolism in Lactobacillus alimentarius DSM 20249
Subsystem of EMBL GEMs Lactobacillus alimentarius DSM 20249, a genome-scale metabolic model of Lactobacillus alimentarius DSM 20249. It holds 3 reactions and 2 genes.
The model file names no subsystems; reactions are grouped by the subsystem or pathway that their identifiers have in BiGG, VMH, KEGG or MetaCyc, so a group may be only a fragment of its pathway.

1. HSDx, EC 1.1.1.3
   L-Homoserine + NAD+ <-> L-Aspartate 4-semialdehyde + H+ + NADH  (cytosol)
   Genes: WP_057739723.1

2. L-allo-Threonine Aldolase, EC 4.1.2.5
   L-Allo-threonine -> Acetaldehyde + Glycine  (cytosol)
   Genes: WP_057739236.1

3. Threonine aldolase, EC 4.1.2.5
   L-Threonine -> Acetaldehyde + Glycine  (cytosol)
   Genes: WP_057739236.1